One subsystem of AGORA2 Massilioclostridium coli DSM 103344, a genome-scale metabolic model of Massilioclostridium coli DSM 103344, version 2.01: 18 reactions and 3 genes.
Reactions are grouped by the subsystem they have in other AGORA2 strains.

reaction | equation | compartment | EC | gene rule | PMID
Hydrolysis of L-alanyl-L-aspartate | L-alanyl-L-aspartate + H2O <-> L-alanine + L-aspartate | cytoplasm | 3.4.11.23 | BQ2683_RS03795 or BQ2683_RS02570 or BQ2683_RS00640 | -
Hydrolysis of L-alanyl-L-glutamine | L-alanyl-L-glutamine + H2O <-> L-alanine + L-glutamine | cytoplasm | 3.4.11.23 | BQ2683_RS03795 or BQ2683_RS00640 or BQ2683_RS02570 | -
Hydrolysis of L-alanyl-L-glutamate | L-alanyl-L-glutamate + H2O <-> L-alanine + L-glutamate | cytoplasm | 3.4.11.23 | BQ2683_RS03795 or BQ2683_RS02570 or BQ2683_RS00640 | -
Hydrolysis of L-alanylglycine | L-alanylglycine + H2O <-> L-alanine + Glycine | cytoplasm | 3.4.11.23 | BQ2683_RS03795 or BQ2683_RS00640 or BQ2683_RS02570 | -
Hydrolysis of L-alanyl-L-histidine | L-alanyl-L-histidine + H2O <-> L-alanine + L-histidine | cytoplasm | 3.4.11.23 | BQ2683_RS03795 or BQ2683_RS02570 or BQ2683_RS00640 | -
Hydrolysis of L-alanyl-L-leucine | L-alanyl-L-leucine + H2O <-> L-alanine + L-leucine | cytoplasm | 3.4.11.23 | BQ2683_RS03795 or BQ2683_RS00640 or BQ2683_RS02570 | -
Hydrolysis of L-alanyl-L-threonine | L-alanyl-L-threonine + H2O <-> L-alanine + L-threonine | cytoplasm | 3.4.11.23 | BQ2683_RS03795 or BQ2683_RS00640 or BQ2683_RS02570 | -
Hydrolysis of L-methionyl-L-alanine | H2O + L-methionyl-L-alanine <-> L-alanine + L-methionine | cytoplasm | 3.4.11.23 | BQ2683_RS03795 or BQ2683_RS02570 or BQ2683_RS00640 | -
Hydrolysis of Glycyl-L-methionine | Glycyl-L-methionine + H2O <-> Glycine + L-methionine | cytoplasm | 3.4.11.23 | BQ2683_RS03795 or BQ2683_RS00640 or BQ2683_RS02570 | -
Hydrolysis of Glycyl-L-asparagine | Glycyl-L-asparagine + H2O <-> L-asparagine + Glycine | cytoplasm | 3.4.11.23 | BQ2683_RS03795 or BQ2683_RS02570 or BQ2683_RS00640 | -
Hydrolysis of Glycyl-L-aspartate | Glycyl-L-aspartate + H2O <-> L-aspartate + Glycine | cytoplasm | 3.4.11.23 | BQ2683_RS03795 or BQ2683_RS00640 or BQ2683_RS02570 | -
Hydrolysis of Glycyl-L-glutamine | Glycyl-L-glutamine + H2O <-> L-glutamine + Glycine | cytoplasm | 3.4.11.23 | BQ2683_RS03795 or BQ2683_RS02570 or BQ2683_RS00640 | -
Hydrolysis of Glycyl-L-glutamate | Glycyl-L-glutamate + H2O <-> L-glutamate + Glycine | cytoplasm | 3.4.11.23 | BQ2683_RS03795 or BQ2683_RS02570 or BQ2683_RS00640 | -
Hydrolysis of Glycylleucine | Glycylleucine + H2O <-> Glycine + L-leucine | cytoplasm | 3.4.11.2 | BQ2683_RS03795 or BQ2683_RS00640 or BQ2683_RS02570 | -
Hydrolysis of Glycylphenylalanine | Glycylphenylalanine + H2O <-> Glycine + L-phenylalanine | cytoplasm | 3.4.11.2 | BQ2683_RS03795 or BQ2683_RS02570 or BQ2683_RS00640 | -
Hydrolysis of Prolylglycine | Glycylproline + H2O <-> Glycine + L-proline | cytoplasm | 3.4.13.18 | BQ2683_RS03795 or BQ2683_RS02570 or BQ2683_RS00640 | -
Hydrolysis of Glycyl-L-tyrosine | Glycyl-L-tyrosine + H2O <-> Glycine + L-tyrosine | cytoplasm | 3.4.11.23 | BQ2683_RS03795 or BQ2683_RS00640 or BQ2683_RS02570 | -
Gly-Cys aminopeptidase | Gly-Cys + H2O -> L-cysteine + Glycine | cytoplasm | - | BQ2683_RS03795 or BQ2683_RS02570 or BQ2683_RS00640 | -

Genes: BQ2683_RS03795, BQ2683_RS02570, BQ2683_RS00640

Subsystem: Peptide metabolism